Organism: Chelonoidis abingdonii. Proteins placed by automatic annotation (unreviewed entries).

Sub-pathway: 7,8-dihydroneopterin triphosphate from GTP
Step 1 of 1: GTP cyclohydrolase I (EC 3.5.4.16). Genes: GCH1 (A0A8C0J090)
  GTP + H2O = 7,8-dihydroneopterin 3'-triphosphate + formate + H(+) [RHEA:17473]

Not placed at a step:
Other members. Genes: ENSCABG00000017082.1 (A0A8C0IW95)

Pathway: 7,8-dihydroneopterin triphosphate biosynthesis (cofactor biosynthesis) in Chelonoidis abingdonii.
